One subsystem of EMBL GEMs Caldanaerobius fijiensis DSM 17918, a genome-scale metabolic model of Caldanaerobius fijiensis DSM 17918: 10 reactions and 10 genes.
The model file names no subsystems; reactions are grouped by the subsystem or pathway that their identifiers have in BiGG, VMH, KEGG or MetaCyc, so a group may be only a fragment of its pathway.

1. N-Formyl-L-glutamate amidohydrolase, EC 3.5.1.68
   H2O + N-Formyl-L-glutamate -> Formate + L-Glutamate + 2 H+  (cytosol)

2. Histidinol-phosphate transaminase, EC 2.6.1.9
   L-Glutamate + 3-(Imidazol-4-yl)-2-oxopropyl phosphate -> 2-Oxoglutarate + L-Histidinol phosphate  (cytosol)
   Genes: WP_073344294.1

3. Histidinol-phosphatase, EC 3.1.3.15
   H2O + L-Histidinol phosphate -> L-Histidinol + Phosphate  (cytosol)
   Genes: WP_073346682.1

4. Histidinol dehydrogenase, EC 1.1.1.23
   H2O + L-Histidinol + 2 NAD+ -> 3 H+ + L-Histidine + 2 NADH  (cytosol)
   Genes: WP_073344291.1

5. 1-(5-phosphoribosyl)-5-[(5-phosphoribosylamino)methylideneamino)imidazole-4-carboxamide isomerase, EC 5.3.1.16
   1-(5-Phosphoribosyl)-5-[(5-phosphoribosylamino)methylideneamino]imidazole-4-carboxamide <-> 5-[(5-phospho-1-deoxyribulos-1-ylamino)methylideneamino]-1-(5-phosphoribosyl)imidazole-4-carboxamide  (cytosol)
   Genes: WP_073344303.1

6. Imidazole-glycerol-3-phosphate synthase, EC 4.1.3.-
   L-Glutamine + 5-[(5-phospho-1-deoxyribulos-1-ylamino)methylideneamino]-1-(5-phosphoribosyl)imidazole-4-carboxamide -> 5-Amino-1-(5-Phospho-D-ribosyl)imidazole-4-carboxamide + D-erythro-1-(Imidazol-4-yl)glycerol 3-phosphate + L-Glutamate + H+  (cytosol)
   Genes: WP_073344306.1 or (WP_073344300.1 and WP_073344306.1)

7. Imidazoleglycerol-phosphate dehydratase, EC 4.2.1.19
   D-erythro-1-(Imidazol-4-yl)glycerol 3-phosphate -> H2O + 3-(Imidazol-4-yl)-2-oxopropyl phosphate  (cytosol)
   Genes: WP_073344297.1

8. Phosphoribosylpyrophosphate synthetase, EC 2.7.6.1
   ATP + Alpha-D-Ribose 5-phosphate <-> AMP + H+ + 5-Phospho-alpha-D-ribose 1-diphosphate  (cytosol)
   Genes: WP_073344055.1

9. ATP phosphoribosyltransferase, EC 2.4.2.17
   ATP + 5-Phospho-alpha-D-ribose 1-diphosphate -> Diphosphate + 1-(5-Phosphoribosyl)-ATP  (cytosol)
   Genes: WP_073344390.1

10. Phosphoribosyl-ATP pyrophosphatase, EC 3.6.1.31
   H2O + 1-(5-Phosphoribosyl)-ATP -> H+ + Diphosphate + 1-(5-Phosphoribosyl)-AMP  (cytosol)
   Genes: WP_073344309.1

Subsystem: Histidine metabolism